A KEGG organism pathway
Organism: Pseudodesulfovibrio profundus (Prokaryotes > Bacteria > Thermodesulfobacteriota > Pseudodesulfovibrio)
The steps and any description are KEGG's general ones. This genome's genes are matched to them by orthology.

## Reaction sequence 1 (genes listed for only part of it)
(1) 5-Phospho-alpha-D-ribose 1-diphosphate <=> 1-(5-Phospho-D-ribosyl)-ATP. 1-(5-Phospho-D-ribosyl)-ATP + Diphosphate <=> ATP + 5-Phospho-alpha-D-ribose 1-diphosphate (R01071, EC 2.4.2.17). Catalysed by ATP phosphoribosyltransferase: hisG (DPRO_1523).
(2) 1-(5-Phospho-D-ribosyl)-ATP => Phosphoribosyl-AMP. Reaction R04035. No gene is listed for this step.
(3) Phosphoribosyl-AMP => 5-(5-Phospho-D-ribosylaminoformimino)-1-(5-phosphoribosyl)-imidazole-4-carboxamide. Phosphoribosyl-AMP + H2O <=> 5-(5-Phospho-D-ribosylaminoformimino)-1-(5-phosphoribosyl)-imidazole-4-carboxamide (R04037, EC 3.5.4.19). Catalysed by phosphoribosyl-AMP cyclohydrolase: hisI (DPRO_1524).
(4) 5-(5-Phospho-D-ribosylaminoformimino)-1-(5-phosphoribosyl)-imidazole-4-carboxamide <=> N-(5'-Phospho-D-1'-ribulosylformimino)-5-amino-1-(5''-phospho-D-ribosyl)-4-imidazolecarboxamide (R04640, EC 5.3.1.16). Catalysed by phosphoribosylformimino-5-aminoimidazole carboxamide ribotide isomerase: hisA (DPRO_3883).
(5) N-(5'-Phospho-D-1'-ribulosylformimino)-5-amino-1-(5''-phospho-D-ribosyl)-4-imidazolecarboxamide => D-erythro-1-(Imidazol-4-yl)glycerol 3-phosphate. N-(5'-Phospho-D-1'-ribulosylformimino)-5-amino-1-(5''-phospho-D-ribosyl)-4-imidazolecarboxamide + L-Glutamine <=> D-erythro-1-(Imidazol-4-yl)glycerol 3-phosphate + 1-(5'-Phosphoribosyl)-5-amino-4-imidazolecarboxamide + L-Glutamate (R04558, EC 4.3.2.10). Catalysed by imidazole glycerol-phosphate synthase subunit HisF: hisF (DPRO_0218); imidazole glycerol-phosphate synthase subunit HisH: hisH (DPRO_0219).
(6) D-erythro-1-(Imidazol-4-yl)glycerol 3-phosphate => 3-(Imidazol-4-yl)-2-oxopropyl phosphate. D-erythro-1-(Imidazol-4-yl)glycerol 3-phosphate <=> 3-(Imidazol-4-yl)-2-oxopropyl phosphate + H2O (R03457, EC 4.2.1.19). Catalysed by imidazoleglycerol-phosphate dehydratase: hisB (DPRO_3881).
(7) 3-(Imidazol-4-yl)-2-oxopropyl phosphate <=> L-Histidinol phosphate. L-Histidinol phosphate + 2-Oxoglutarate <=> 3-(Imidazol-4-yl)-2-oxopropyl phosphate + L-Glutamate (R03243, EC 2.6.1.9). Catalysed by histidinol-phosphate aminotransferase: hisC (DPRO_1634).
(8) L-Histidinol phosphate => L-Histidinol. Reaction R03013. No gene is listed for this step.
(9) L-Histidinol => L-Histidinal. L-Histidinol + NAD+ <=> L-Histidinal + NADH + H+ (R03012, EC 1.1.1.23). Catalysed by histidinol dehydrogenase: hisD (DPRO_1215).
(10) L-Histidinal => L-Histidine. L-Histidinal + H2O + NAD+ <=> L-Histidine + NADH + H+ (R01163, EC 1.1.1.23). Catalysed by histidinol dehydrogenase: hisD.

## Compounds on the reference map, across all species
L-Glutamate; 2-Oxoglutarate; L-Aspartate; 5-Phospho-alpha-D-ribose 1-diphosphate; L-Histidine; Carnosine; Histamine; N-Formimino-L-glutamate; Urocanate; L-Histidinol; N-Formyl-L-aspartate; N-Formyl-L-glutamate; L-Histidinol phosphate; N(pi)-Methyl-L-histidine; beta-Alanyl-N(pi)-methyl-L-histidine; 3-(Imidazol-4-yl)-2-oxopropyl phosphate; L-Histidinal; 1-(5-Phospho-D-ribosyl)-ATP; Phosphoribosyl-AMP; Imidazole-4-acetate; Imidazol-5-yl-pyruvate; N-Formimino-L-aspartate; 4-Imidazolone-5-propanoate; 1-(5-Phosphoribosyl)imidazole-4-acetate; D-erythro-1-(Imidazol-4-yl)glycerol 3-phosphate; 1-(5'-Phosphoribosyl)-5-amino-4-imidazolecarboxamide; 5-(5-Phospho-D-ribosylaminoformimino)-1-(5-phosphoribosyl)-imidazole-4-carboxamide; N-(5'-Phospho-D-1'-ribulosylformimino)-5-amino-1-(5''-phospho-D-ribosyl)-4-imidazolecarboxamide; N-Methylhistamine; Imidazole-4-acetaldehyde; (1-Ribosylimidazole)-4-acetate; 4-Imidazolone-5-acetate; 4-(beta-Acetylaminoethyl)imidazole; Hydantoin-5-propionate; Imidazole lactate; Ergothioneine; Thiourocanic acid; 4-Oxoglutaramate; Hercynine; Methylimidazole acetaldehyde; Methylimidazoleacetic acid; N-Carbamyl-L-glutamate; Isoglutamine; Formylisoglutamine; Dihydrourocanate; S-(Hercyn-2-yl)-L-cysteine S-oxide; gamma-L-Glutamyl-S-(hercyn-2-yl)-L-cysteine S-oxide

The pathway described above: Histidine metabolism - Pseudodesulfovibrio profundus
KEGG pathway pprf00340
Class: Metabolism > Amino acid metabolism

## Related pathways
* Pentose phosphate pathway; Purine metabolism; Alanine, aspartate and glutamate metabolism
